A KEGG organism pathway
Organism: Polynucleobacter necessarius (Prokaryotes > Bacteria > Betaproteobacteria > Polynucleobacter)
Derived from the reference map by orthology, which does not show that the pathway is active here.
Only part of this genome's gene assignments is listed here.

[Reaction sequence 1]
Step 1: Palmitoyl-CoA => trans-Hexadec-2-enoyl-CoA. Palmitoyl-CoA + FAD <=> trans-Hexadec-2-enoyl-CoA + FADH2 (R01279, EC 1.3.8.7). Catalysed by acyl-CoA dehydrogenase: Pnec_0573.
Step 2: trans-Hexadec-2-enoyl-CoA <=> (S)-3-Hydroxyhexadecanoyl-CoA. (S)-3-Hydroxyhexadecanoyl-CoA <=> trans-Hexadec-2-enoyl-CoA + H2O (R04738, EC 4.2.1.17). Catalysed by enoyl-CoA hydratase: Pnec_0166.
Step 3: (S)-3-Hydroxyhexadecanoyl-CoA <=> 3-Oxopalmitoyl-CoA. (S)-3-Hydroxyhexadecanoyl-CoA + NAD+ <=> 3-Oxopalmitoyl-CoA + NADH + H+ (R04737, EC 1.1.1.35). Catalysed by 3-hydroxyacyl-CoA dehydrogenase: Pnec_0963.
Step 4: 3-Oxopalmitoyl-CoA <=> Tetradecanoyl-CoA + Acetyl-CoA. Tetradecanoyl-CoA + Acetyl-CoA <=> CoA + 3-Oxopalmitoyl-CoA (R03991, EC 2.3.1.16). Catalysed by acetyl-CoA acyltransferase: Pnec_0964.
Step 5: Tetradecanoyl-CoA => trans-Tetradec-2-enoyl-CoA. Tetradecanoyl-CoA + FAD <=> trans-Tetradec-2-enoyl-CoA + FADH2 (R03990, EC 1.3.8.7). Catalysed by acyl-CoA dehydrogenase: Pnec_0573.
Step 6: trans-Tetradec-2-enoyl-CoA <=> (S)-3-Hydroxytetradecanoyl-CoA. (S)-3-Hydroxytetradecanoyl-CoA <=> trans-Tetradec-2-enoyl-CoA + H2O (R04740, EC 4.2.1.17). Catalysed by enoyl-CoA hydratase: Pnec_0166.
Step 7: (S)-3-Hydroxytetradecanoyl-CoA <=> 3-Oxotetradecanoyl-CoA. (S)-3-Hydroxytetradecanoyl-CoA + NAD+ <=> 3-Oxotetradecanoyl-CoA + NADH (R04739, EC 1.1.1.35). Catalysed by 3-hydroxyacyl-CoA dehydrogenase: Pnec_0963.
Step 8: 3-Oxotetradecanoyl-CoA <=> Lauroyl-CoA + Acetyl-CoA. Lauroyl-CoA + Acetyl-CoA <=> CoA + 3-Oxotetradecanoyl-CoA (R03858, EC 2.3.1.16). Catalysed by acetyl-CoA acyltransferase: Pnec_0964.
Step 9: Lauroyl-CoA => 2-trans-Dodecenoyl-CoA. Lauroyl-CoA + FAD <=> 2-trans-Dodecenoyl-CoA + FADH2 (R03857, EC 1.3.8.7). Catalysed by acyl-CoA dehydrogenase: Pnec_0573.
Step 10: 2-trans-Dodecenoyl-CoA <=> (S)-3-Hydroxydodecanoyl-CoA. (S)-3-Hydroxydodecanoyl-CoA <=> 2-trans-Dodecenoyl-CoA + H2O (R04170, EC 4.2.1.17). Catalysed by enoyl-CoA hydratase: Pnec_0166.
Step 11: (S)-3-Hydroxydodecanoyl-CoA <=> 3-Oxododecanoyl-CoA. (S)-3-Hydroxydodecanoyl-CoA + NAD+ <=> 3-Oxododecanoyl-CoA + NADH + H+ (R04741, EC 1.1.1.35). Catalysed by 3-hydroxyacyl-CoA dehydrogenase: Pnec_0963.
Step 12: 3-Oxododecanoyl-CoA <=> Decanoyl-CoA + Acetyl-CoA. Decanoyl-CoA + Acetyl-CoA <=> CoA + 3-Oxododecanoyl-CoA (R04742, EC 2.3.1.16). Catalysed by acetyl-CoA acyltransferase: Pnec_0964.
Step 13: Decanoyl-CoA => trans-Dec-2-enoyl-CoA. Decanoyl-CoA + FAD <=> trans-Dec-2-enoyl-CoA + FADH2 (R04754, EC 1.3.8.7). Catalysed by acyl-CoA dehydrogenase: Pnec_0573.
Step 14: trans-Dec-2-enoyl-CoA <=> (S)-Hydroxydecanoyl-CoA. (S)-Hydroxydecanoyl-CoA <=> trans-Dec-2-enoyl-CoA + H2O (R04744, EC 4.2.1.17). Catalysed by enoyl-CoA hydratase: Pnec_0166.
Step 15: (S)-Hydroxydecanoyl-CoA <=> 3-Oxodecanoyl-CoA. (S)-Hydroxydecanoyl-CoA + NAD+ <=> 3-Oxodecanoyl-CoA + NADH + H+ (R04743, EC 1.1.1.35). Catalysed by 3-hydroxyacyl-CoA dehydrogenase: Pnec_0963.
Step 16: 3-Oxodecanoyl-CoA <=> Octanoyl-CoA + Acetyl-CoA. Octanoyl-CoA + Acetyl-CoA <=> CoA + 3-Oxodecanoyl-CoA (R03778, EC 2.3.1.16). Catalysed by acetyl-CoA acyltransferase: Pnec_0964.
Step 17: Octanoyl-CoA => trans-Oct-2-enoyl-CoA. Octanoyl-CoA + FAD <=> trans-Oct-2-enoyl-CoA + FADH2 (R03777, EC 1.3.8.7). Catalysed by acyl-CoA dehydrogenase: Pnec_0573.
Step 18: trans-Oct-2-enoyl-CoA <=> (S)-3-Hydroxyoctanoyl-CoA. (S)-3-Hydroxyoctanoyl-CoA <=> trans-Oct-2-enoyl-CoA + H2O (R04746, EC 4.2.1.17). Catalysed by enoyl-CoA hydratase: Pnec_0166.
Step 19: (S)-3-Hydroxyoctanoyl-CoA <=> 3-Oxooctanoyl-CoA. (S)-3-Hydroxyoctanoyl-CoA + NAD+ <=> 3-Oxooctanoyl-CoA + NADH + H+ (R04745, EC 1.1.1.35). Catalysed by 3-hydroxyacyl-CoA dehydrogenase: Pnec_0963.
Step 20: 3-Oxooctanoyl-CoA <=> Hexanoyl-CoA + Acetyl-CoA. Hexanoyl-CoA + Acetyl-CoA <=> CoA + 3-Oxooctanoyl-CoA (R04747, EC 2.3.1.16). Catalysed by acetyl-CoA acyltransferase: Pnec_0964.
Step 21: Hexanoyl-CoA => trans-Hex-2-enoyl-CoA. Hexanoyl-CoA + FAD <=> trans-Hex-2-enoyl-CoA + FADH2 (R04751, EC 1.3.8.7). Catalysed by acyl-CoA dehydrogenase: Pnec_0573.
Step 22: trans-Hex-2-enoyl-CoA <=> (S)-Hydroxyhexanoyl-CoA. (S)-Hydroxyhexanoyl-CoA <=> trans-Hex-2-enoyl-CoA + H2O (R04749, EC 4.2.1.17). Catalysed by enoyl-CoA hydratase: Pnec_0166.
Step 23: (S)-Hydroxyhexanoyl-CoA <=> 3-Oxohexanoyl-CoA. (S)-Hydroxyhexanoyl-CoA + NAD+ <=> 3-Oxohexanoyl-CoA + NADH + H+ (R04748, EC 1.1.1.35). Catalysed by 3-hydroxyacyl-CoA dehydrogenase: Pnec_0963.
Step 24: 3-Oxohexanoyl-CoA <=> Butanoyl-CoA + Acetyl-CoA. Acetyl-CoA + Butanoyl-CoA <=> CoA + 3-Oxohexanoyl-CoA (R01177, EC 2.3.1.16, 2.3.1.9). Catalysed by acetyl-CoA C-acetyltransferase: Pnec_0914; acetyl-CoA acyltransferase: Pnec_0964.
Step 25: Butanoyl-CoA => Crotonoyl-CoA. Butanoyl-CoA + FAD <=> FADH2 + Crotonoyl-CoA (R01175, EC 1.3.8.7). Catalysed by acyl-CoA dehydrogenase: Pnec_0573.
Step 26: Crotonoyl-CoA <=> (S)-3-Hydroxybutanoyl-CoA. (S)-3-Hydroxybutanoyl-CoA <=> Crotonoyl-CoA + H2O (R03026, EC 4.2.1.17). Catalysed by enoyl-CoA hydratase: Pnec_0166.
Step 27: (S)-3-Hydroxybutanoyl-CoA <=> Acetoacetyl-CoA. (S)-3-Hydroxybutanoyl-CoA + NAD+ <=> Acetoacetyl-CoA + NADH + H+ (R01975, EC 1.1.1.35). Catalysed by 3-hydroxyacyl-CoA dehydrogenase: Pnec_0963.
Step 28: Acetoacetyl-CoA <=> Acetyl-CoA. 2 Acetyl-CoA <=> CoA + Acetoacetyl-CoA (R00238, EC 2.3.1.16, 2.3.1.9). Catalysed by acetyl-CoA C-acetyltransferase: Pnec_0914; acetyl-CoA acyltransferase: Pnec_0964.

[Further reactions]
- Hexadecanoic acid <=> Palmitoyl-CoA. ATP + Hexadecanoic acid + CoA <=> AMP + Palmitoyl-CoA + Diphosphate (R01280, EC 6.2.1.3). Catalysed by long-chain-fatty-acid---CoA ligase: Pnec_0959.
- Glutaryl-CoA => Crotonoyl-CoA. Glutaryl-CoA + FAD <=> FADH2 + Crotonoyl-CoA + CO2 (R02487, EC 1.3.8.6). Catalysed by glutaryl-CoA dehydrogenase: Pnec_1021.

The pathway described above: Fatty acid degradation - Polynucleobacter necessarius
KEGG pathway pne00071
Class: Metabolism > Lipid metabolism

[Modules complete in this genome]
- beta-Oxidation, acyl-CoA synthesis (M00086)
- beta-Oxidation (M00087)
